Organism: Camptotheca acuminata
Source: CacuminataCyc enzyme list, placed on PMN pathways by enzyme name (computationally predicted pathway/genome database)

Reactions in order:
1. chlorophyll a + 3 H+ => pheophytin a + Mg2+ (EC 4.99.1.10)
   enzyme: magnesium dechelatase, encoded by CACGENE15780
2. pheophytin a + H2O => pheophorbide a + phytol + 2 H+ (EC 3.1.1.14)
   enzyme: pheophytinase a, encoded by CACGENE01528, CACGENE02193, CACGENE03558, CACGENE03727, CACGENE25051
   enzyme: Chlorophyllase, encoded by CACGENE02913, CACGENE03270, CACGENE24047
3. pheophorbide a + dioxygen + 2 reduced ferredoxin [iron-sulfur] cluster + 2 H+ => epoxypheophorbide a + H2O + 2 oxidized ferredoxin [iron-sulfur] cluster
   enzyme: Pheophorbide a oxygenase, encoded by CACGENE09161, CACGENE10555, CACGENE23974, CACGENE25049, CACGENE25050
4. epoxypheophorbide a + H2O => red chlorophyll catabolite (spontaneous)
5. red chlorophyll catabolite + 2 reduced ferredoxin [iron-sulfur] cluster + 2 H+ => primary fluorescent chlorophyll catabolite + 2 oxidized ferredoxin [iron-sulfur] cluster (EC 1.3.7.12)
   enzyme: red chlorophyll catabolite reductase, encoded by CACGENE10271, CACGENE21807

Genes (16): CACGENE15780, CACGENE01528, CACGENE02193, CACGENE02913, CACGENE03270, CACGENE03558, CACGENE03727, CACGENE24047, CACGENE25051, CACGENE09161, CACGENE10555, CACGENE23974, CACGENE25049, CACGENE25050, CACGENE10271, CACGENE21807

This is the pathway chlorophyll a degradation II

Identifier: PWY-6927
Pathway class: Chlorophyll a Degradation
Linked pathways: chlorophyll a -> chlorophyll cycle
Evidence in the reference record: computational

Summary (from the reference record of this pathway):
General Background Chlorophyll degradation, corresponding to the loss of green color, is an integral part of leaf senescence and fruit ripening [PMID 16113212, 15012204, 10767575, 12675736]. Chlorophyll degradation may follow one of two routes, likely depending on the physiogical context in which it occurs. This pathway, chlorophyll a degradation II, begins in the chloroplast and may be the primary route for chlorophyll degradation in senescing leaves in Arabidopsis thaliana col and other species, such as broccoli (Brassica oleracea) [PMID 19304936, 20727617]. Meanwhile, the chlorophyll a degradation I pathway may be cytosolic and may operate during fruit senescence and in response to pathogens and wounding [PMID 15598807, 18633118]. Both of these pathways appear to lead to the production of a colourless, blue-fluorescing intermediate (primary fluorescent chlorophyll catabolite or pFCC) via the formation of a red chlorophyll catabolite (RCC). Following export of pFCC from the chloroplast, the final steps of chlorophyll catabolism are species-specific and involve a diversity of modifications of pFCC before the catabolites are finally stored in the vacuole in the form of a nonfluorescent chlorophyll catabolite, or NCCs [PMID 15012204, 16448336]. NCCs share a common tetrapyrrolic skeleton with an oxygenolytically opened porphyrin macrocycle, with peripheral, species-specific modification at several side chains within different NCCs. The final conversion of modified FCCs to NCCs is a non-enzymatic reaction catalyzed by the acidic vacuolar pH. About This Pathway In this route of chlorophyll degradation, the magnesium is removed from chlorophyll a prior to the dephytylation step. The first enzyme in this pathway has not been discovered to date, but the pheophyinase (PPH) enzyme catalyzing the second reaction in Arabidopsis thaliana col has been identified and characterized [PMID 19304936]. Evidence for this alternative route was collected after it was observed that the two chlorophyllases that catalyze the first step of the chlorophyll a degradation I variant pathway are not required for chlorophyll breakdown during leaf senescence in Arabidopsis thaliana col [PMID 17996203]. It was also noted that PPH transcript levels are upregulated in senescing Arabidopsis leaves [PMID 19304936]. The next two steps, which are shared by both variant pathways, are decisive in the loss of green colour. The ring-opening of, and production of the first identifiable colourless product pFCC from pheophorbide a requires two proteins from gerontoplasts membranes and stroma. Opening of the ring through oxygenolysis of pheophorbide a is catalyzed by the membrane-localized, nonheme iron-containing monooxygenase, pheophorbide a oxygenase (PaO) which yields red bilin RCC. This compound is channeled to RCCR which further reduces it to form pFCC. Both enzymes use reduced ferredoxin as immediate electron donor [PMID 15012204].
